Lyases: carbon-oxygen lyases (EC 4.2) in the metabolic network bigg_iAF692 of Methanosarcina barkeri MS

- HCO3 equilibration reaction (HCO3E): hydrogencarbonate + H(+) <=> CO2 + H2O [cytoplasm]. Genes: Mbar_A3020. EC 4.2.1.1
- Imidazoleglycerol-phosphate dehydratase (IGPDH): D-erythro-1-(imidazol-4-yl)glycerol 3-phosphate => 3-(imidazol-4-yl)-2-oxopropyl phosphate + H2O [cytoplasm]. Genes: Mbar_A1310. EC 4.2.1.19
- Porphobilinogen synthase (PPBNGS): 2 5-aminolevulinate => H(+) + porphobilinogen + 2 H2O [cytoplasm]. Genes: Mbar_A1463. EC 4.2.1.24
- RH2CD (RH2CD): (R)-dihomocitrate <=> cis-(homo)2aconitate + H2O [cytoplasm]. Genes: Mbar_A0244 and Mbar_A1961. EC 4.2.1.114
- RH3CD (RH3CD): (R)-trihomocitrate <=> cis-(homo)3aconitate + H2O [cytoplasm]. Genes: Mbar_A0244 and Mbar_A1961. EC 4.2.1.114
- Threonine synthase (THRS): O-phospho-L-homoserine + H2O => L-threonine + phosphate [cytoplasm]. Genes: Mbar_A2049 or Mbar_A3541. EC 4.2.3.1
- Uroporphyrinogen-III synthase (UPP3S): hydroxymethylbilane => uroporphyrinogen III + H2O [cytoplasm]. Genes: Mbar_A1792. EC 4.2.1.75
- Tryptophan synthase (indoleglycerol phosphate) (TRPS1): 2 H(+) + (1S,2R)-1-C-(indol-3-yl)glycerol 3-phosphate + L-serine => L-tryptophan + glyceraldehyde 3-phosphate + H2O [cytoplasm]. Genes: (Mbar_A3503 and Mbar_A3623) or (Mbar_A3622 and Mbar_A3623). EC 4.2.1.20
- CH3ACH (CH3ACH): cis-(homo)3aconitate + H2O <=> (-)threo-iso(homo)3citrate [cytoplasm]. Genes: Mbar_A0244 and Mbar_A1961. EC 4.2.1.114
- Prephenate dehydratase (PPNDH): H(+) + prephenate => CO2 + 3-phenylpyruvate + H2O [cytoplasm]. Genes: Mbar_A1930. EC 4.2.1.51
- 3-dehydroquinate dehydratase, irreversible (DHQTi): 3-dehydroshikimate + H2O <=> 3-dehydroquinate [cytoplasm]. Genes: Mbar_A0922. EC 4.2.1.10
- GDP-D-mannose dehydratase (GMAND): GDP-alpha-D-mannose => GDP-4-dehydro-alpha-D-rhamnose + H2O [cytoplasm]. Genes: Mbar_A0034. EC 4.2.1.47
- Aconitate hydratase (ACONT): citrate <=> isocitrate(3-) [cytoplasm]. Genes: Mbar_A0714. EC 4.2.1.3
- 2-isopropylmalate hydratase (IPPMIb): 2-Isopropylmaleate + H2O <=> (2S)-2-isopropylmalate [cytoplasm]. Genes: (Mbar_A1338 and Mbar_A2167) or (Mbar_A1338 and Mbar_A2270). EC 4.2.1.33
- 3-isopropylmalate dehydratase (IPPMIa): 2-Isopropylmaleate + H2O <=> (2R,3S)-3-isopropylmalate [cytoplasm]. Genes: (Mbar_A1338 and Mbar_A2167) or (Mbar_A1338 and Mbar_A2270). EC 4.2.1.33
- DTDPglucose 4,6-dehydratase (TDPGDH): dTDP-alpha-D-glucose => dTDP-4-dehydro-6-deoxy-alpha-D-glucose + 2 H(+) + H2O [cytoplasm]. Genes: Mbar_A0036 or Mbar_A0231. EC 4.2.1.46
- 6-pyruvoyltetrahydropterin synthase (PTHPS): 7,8-dihydroneopterin 3'-triphosphate => H(+) + triphosphate + 6-pyruvoyl-5,6,7,8-tetrahydropterin [cytoplasm]. Genes: Mbar_A0134 or Mbar_A2626. EC 4.2.3.12
- Tryptophan synthase (indole) (TRPS2): indole + L-serine => L-tryptophan + H2O [cytoplasm]. Genes: Mbar_A3503 or Mbar_A3622. EC 4.2.1.20
- Tryptophan synthase (indoleglycerol phosphate) (TRPS3): 2 H(+) + (1S,2R)-1-C-(indol-3-yl)glycerol 3-phosphate => glyceraldehyde 3-phosphate + indole [cytoplasm]. Genes: Mbar_A3623. EC 4.2.1.20
- YUMP synthetase (YUMPS): alpha-D-ribofuranose 5-phosphate + uracil <=> 2 H(+) + psi-UMP + H2O [cytoplasm]. Genes: Mbar_A0082 or Mbar_A1332. EC 4.2.1.70
- Dihydroxy-acid dehydratase (2,3-dihydroxy-3-methylpentanoate) (DHAD2): (2R,3R)-2,3-dihydroxy-3-methylpentanoate => 3-methyl-2-oxopentanoate + H2O [cytoplasm]. Genes: Mbar_A2069 or Mbar_A2284. EC 4.2.1.9
- Fumarase (FUM): (S)-malate <=> fumarate + H2O [cytoplasm]. Genes: Mbar_A0425 or (Mbar_A2417 and Mbar_A2418). EC 4.2.1.2
- CH2ACH (CH2ACH): (2R,3S)-iso(homo)2citrate <=> cis-(homo)2aconitate + H2O [cytoplasm]. Genes: Mbar_A0244 and Mbar_A1961. EC 4.2.1.114
- Chorismate synthase (CHORS): 5-O-(1-carboxyvinyl)-3-phosphoshikimate => chorismate + phosphate [cytoplasm]. Genes: Mbar_A1438. EC 4.2.3.5
- Dihydroxy-acid dehydratase (2,3-dihydroxy-3-methylbutanoate) (DHAD1): (2R)-2,3-dihydroxy-3-methylbutanoate => 3-methyl-2-oxobutanoate + H2O [cytoplasm]. Genes: Mbar_A2069 or Mbar_A2284. EC 4.2.1.9
- Enolase (ENO): (2R)-2-phosphoglycerate <=> phosphoenolpyruvate + H2O [cytoplasm]. Genes: Mbar_A2850. EC 4.2.1.11
